Organism: Fusobacterium gonidiaformans 3-1-5R. Proteins placed by automatic annotation (unreviewed entries).

Sub-pathway: alpha-ribazole from 5,6-dimethylbenzimidazole
Step 1 of 2: nicotinate-nucleotide--dimethylbenzimidazole phosphoribosyltransferase (EC 2.4.2.21). Genes: cobT (FSBG_00901, E5BEC8)
  5,6-dimethylbenzimidazole + nicotinate beta-D-ribonucleotide = alpha-ribazole 5'-phosphate + nicotinate + H(+) [RHEA:11196]

Pathway: alpha-ribazole biosynthesis (nucleoside biosynthesis) in Fusobacterium gonidiaformans 3-1-5R.
